Pathway: alpha-Linolenic acid metabolism - Lycorma delicatula (spotted lanternfly)
KEGG pathway lda00592
Organism: Lycorma delicatula (spotted lanternfly) (Eukaryotes > Animals > Insects > other Insecta)
Genes are placed on KEGG's reference pathway by orthology. The organism may not use every step.
Only part of this genome's gene assignments is listed here.
Class: Metabolism > Lipid metabolism

Reactions
Phosphatidylcholine => (9Z,12Z,15Z)-Octadecatrienoic acid. Phosphatidylcholine + H2O <=> 1-Acyl-sn-glycero-3-phosphocholine + (9Z,12Z,15Z)-Octadecatrienoic acid (R07859, EC 3.1.1.4). Catalysed by phospholipase B1, membrane-associated: 142321006; calcium-independent phospholipase A2: iPLA2-VIA (142328774).
